salvigenin biosynthesis

Organism: Rosa chinensis
Source: RchinensisCyc enzyme list, placed on PMN pathways by enzyme name (computationally predicted pathway/genome database)

Steps:
1. (2S)-naringenin + dioxygen + NADPH => apigenin + NADP+ + 2 H2O (EC 1.14.13; RXN-7650)
   no enzyme is linked to this step in the database
2. S-adenosyl-L-methionine + apigenin => S-adenosyl-L-homocysteine + genkwanin (EC 2.1.1; RXN-14661)
   no enzyme is linked to this step in the database
3. genkwanin + dioxygen + NADPH + H+ => scutellarein 7-methyl ether + H2O + NADP+ (EC 1.14.13; RXN-14748)
   enzyme: genkwanin 6-hydroxylase, encoded by RcHm_v2.0_Chr5g0058861, RcHm_v2.0_Chr5g0058881, RcHm_v2.0_Chr5g0058901, RcHm_v2.0_Chr5g0058921, RcHm_v2.0_Chr5g0058941, RcHm_v2.0_Chr5g0058971, RcHm_v2.0_Chr5g0058991, RcHm_v2.0_Chr5g0059001, RcHm_v2.0_Chr5g0060081, RcHm_v2.0_Chr7g0223401, RcHm_v2.0_Chr6g0300101, RcHm_v2.0_Chr6g0300111, RcHm_v2.0_Chr6g0300131, RcHm_v2.0_Chr6g0300151, RcHm_v2.0_Chr7g0233631, RcHm_v2.0_Chr2g0107671, RcHm_v2.0_Chr2g0107681, RcHm_v2.0_Chr2g0107691, RcHm_v2.0_Chr4g0438041, RcHm_v2.0_Chr6g0283821
4. S-adenosyl-L-methionine + scutellarein 7-methyl ether => cirsimaritin + S-adenosyl-L-homocysteine + H+ (EC 2.1.1; RXN-15528)
   no enzyme is linked to this step in the database
5. S-adenosyl-L-methionine + cirsimaritin => salvigenin + S-adenosyl-L-homocysteine + H+ (EC 2.1.1; RXN-15530)
   no enzyme is linked to this step in the database
6. S-adenosyl-L-methionine + scutellarein 7-methyl ether => ladanein + S-adenosyl-L-homocysteine + H+ (EC 2.1.1; RXN-15529)
   no enzyme is linked to this step in the database
   follows step 3
7. S-adenosyl-L-methionine + genkwanin => H+ + apigenin-7,4'-dimethyl ether + S-adenosyl-L-homocysteine (EC 2.1.1; RXN-14750)
   no enzyme is linked to this step in the database
   follows step 2
8. apigenin-7,4'-dimethyl ether + dioxygen + NADPH + H+ => ladanein + H2O + NADP+ (EC 1.14.13; RXN-14751)
   enzyme: apigenin-7,4'-dimethyl ether 6-hydroxylase, encoded by RcHm_v2.0_Chr5g0058861, RcHm_v2.0_Chr5g0058881, RcHm_v2.0_Chr5g0058901, RcHm_v2.0_Chr5g0058921, RcHm_v2.0_Chr5g0058941, RcHm_v2.0_Chr5g0058971, RcHm_v2.0_Chr5g0058991, RcHm_v2.0_Chr5g0059001, RcHm_v2.0_Chr5g0060081, RcHm_v2.0_Chr7g0223401, RcHm_v2.0_Chr6g0300101, RcHm_v2.0_Chr6g0300111, RcHm_v2.0_Chr6g0300131, RcHm_v2.0_Chr6g0300151, RcHm_v2.0_Chr7g0233631, RcHm_v2.0_Chr2g0107671, RcHm_v2.0_Chr2g0107681, RcHm_v2.0_Chr2g0107691, RcHm_v2.0_Chr4g0438041, RcHm_v2.0_Chr6g0283821
9. S-adenosyl-L-methionine + ladanein => H+ + salvigenin + S-adenosyl-L-homocysteine (EC 2.1.1; RXN-14752)
   no enzyme is linked to this step in the database
   follows step 6, 7

Genes (20): RcHm_v2.0_Chr5g0058861, RcHm_v2.0_Chr5g0058881, RcHm_v2.0_Chr5g0058901, RcHm_v2.0_Chr5g0058921, RcHm_v2.0_Chr5g0058941, RcHm_v2.0_Chr5g0058971, RcHm_v2.0_Chr5g0058991, RcHm_v2.0_Chr5g0059001, RcHm_v2.0_Chr5g0060081, RcHm_v2.0_Chr7g0223401, RcHm_v2.0_Chr6g0300101, RcHm_v2.0_Chr6g0300111, RcHm_v2.0_Chr6g0300131, RcHm_v2.0_Chr6g0300151, RcHm_v2.0_Chr7g0233631, RcHm_v2.0_Chr2g0107671, RcHm_v2.0_Chr2g0107681, RcHm_v2.0_Chr2g0107691, RcHm_v2.0_Chr4g0438041, RcHm_v2.0_Chr6g0283821

Identifier: PWY-7325
Pathway class: Flavone Biosynthesis
Linked pathways: naringenin -> flavonoid biosynthesis
Evidence in the reference record: computational

Summary (from the reference record of this pathway):
Salvigenin is a flavonoid found in sweet basil (Ocimum basilicum) and numerous other plant species [PMID 20804824, 21893325, 22923679]. Flavonoids are found throughout the plant kingdom where they play diverse and important physiological roles [PMID 21880658]. Many of these structurally diverse compounds also have an impact on human health and the enzymes involved in their production are attractive candidates for metabolic engineering [PMID 21732240]. Notably, salvigenin has neuroprotective effects, likely due to its antioxidant activity [PMID 22899171]. Flavone metabolism in basil appears to occur in complex manner. While apigenin appears to be a general precursor of this pathway multiple routes with varying orders of hydroxylation and methylation seem to be involved in the production of salvigenin [PMID 23184958]. A similar pattern is found in the downstream nevadensin biosynthesis pathway [PMID 23747095]. Both of these pathways take place in the peltate trichomes on basil leaves [PMID 23184958]. The pathway has been delineated based on the experimental approach of integrating biochemical, metabolic and transcript data which provide insights into substrate preferences for the various O-methyltransferases and metabolite fluxes within the metabolic network of salvigenin biosynthesis. The occurrence and availability of accumulating intermediates (genkwanin, apigenin-7,4'-dimethyl ether, ladanein, cirsimaritin and salvigenin) and key compounds such as apigenin and scutellarein 7-methyl ether obtained from metabolite profiles in connection with substrate affinities of 7-O (FOMT1+2), 6-O (FOMT4+6), and 4'-O-methyltransferases (FOMT3+5) directs the order of the metabolite decoration with methyl and hydroxyl groups in this pathway and indicates the most favorable biosynthetic route [PMID 22923679].
